Organism: Eucalyptus grandis
Source: MapMan bin assignment (MapMan 3, Phytozome 201)

Genes assigned to this bin (32):
- LOC104422831 (protein STRICTOSIDINE SYNTHASE-LIKE 6)
- LOC104444202 (protein STRICTOSIDINE SYNTHASE-LIKE 2)
- LOC104431450 (protein STRICTOSIDINE SYNTHASE-LIKE 10-like)
- EUGRSUZ_C03753
- EUGRSUZ_E01788
- LOC104444552 (tyrosine decarboxylase)
- LOC104422828 (protein STRICTOSIDINE SYNTHASE-LIKE 6)
- EUGRSUZ_L02690
- LOC104438025 (protein STRICTOSIDINE SYNTHASE-LIKE 4)
- LOC104422832 (protein STRICTOSIDINE SYNTHASE-LIKE 6)
- EUGRSUZ_E01820
- LOC104421370 (protein STRICTOSIDINE SYNTHASE-LIKE 3)
- EUGRSUZ_B00663
- EUGRSUZ_E02456
- LOC104455731 (protein STRICTOSIDINE SYNTHASE-LIKE 10)
- LOC104425218 (tyrosine decarboxylase 2)
- LOC104433940 (protein STRICTOSIDINE SYNTHASE-LIKE 3)
- EUGRSUZ_L03099
- LOC104444870 (tyrosine decarboxylase)
- LOC104422827 (protein STRICTOSIDINE SYNTHASE-LIKE 5)
- LOC104438022 (protein STRICTOSIDINE SYNTHASE-LIKE 4)
- EUGRSUZ_C03749
- LOC104425219 (tyrosine decarboxylase 2)
- EUGRSUZ_J02526
- EUGRSUZ_L03098
- EUGRSUZ_E02461
- XM_030636452.1
- EUGRSUZ_L00935
- LOC104444216 (protein STRICTOSIDINE SYNTHASE-LIKE 10)
- LOC104421372 (protein STRICTOSIDINE SYNTHASE-LIKE 3)
- EUGRSUZ_J02525
- EUGRSUZ_C03257

Further genes annotated to more specific terms (8):
- nicotine
- calystegine b2
- n-methyl-calystegine b2
- calystegine b3
- calystegine a3
- calystegine b1
- calystegine c1
- calystegine b4

MapMan bin: secondary metabolism > N misc > alkaloid-like
Identifier: 16.4.1
Parent bin: secondary metabolism > N misc
Child terms with annotated genes: secondary metabolism > N misc > alkaloid-like (2); secondary metabolism > N misc > alkaloid-like (1); secondary metabolism > N misc > alkaloid-like (1); secondary metabolism > N misc > alkaloid-like (1); secondary metabolism > N misc > alkaloid-like (1); secondary metabolism > N misc > alkaloid-like (1); secondary metabolism > N misc > alkaloid-like (1)
